Tetrahydrofolate interconversion in Oceanobacillus picturae

Class: One-carbon metabolism. Proteins placed by automatic annotation (unreviewed entries).

Member: glycine hydroxymethyltransferase (EC 2.1.2.1). Genes: glyA (BN988_03647, W9AR60)
  (6R)-5,10-methylene-5,6,7,8-tetrahydrofolate + glycine + H2O = (6S)-5,6,7,8-tetrahydrofolate + L-serine [RHEA:15481]
Member: formate--tetrahydrofolate ligase (EC 6.3.4.3). Genes: fhs (BN988_00539, W9AGQ7)
  (6S)-5,6,7,8-tetrahydrofolate + formate + ATP = (6R)-10-formyltetrahydrofolate + ADP + phosphate [RHEA:20221]
Member: methenyltetrahydrofolate cyclohydrolase (EC 3.5.4.9); methylenetetrahydrofolate dehydrogenase (NADP(+)) (EC 1.5.1.5). Genes: folD (BN988_00387, W9A822)
  (6R)-5,10-methenyltetrahydrofolate + H2O = (6R)-10-formyltetrahydrofolate + H(+) [RHEA:23700]
  (6R)-5,10-methylene-5,6,7,8-tetrahydrofolate + NADP(+) = (6R)-5,10-methenyltetrahydrofolate + NADPH [RHEA:22812]
